GATA16 targets
Arabidopsis thaliana, PlantRegMap

Transcription factor gene: AT5G49300
Family: GATA
Product: GATA transcription factor 16
Method: promoter motif matches that lie in conserved elements or pass the FunTFBS conservation filter

Targets with a functional binding site (FunTFBS) (20):
UBC5, XTH29, AT1G53770, GTL1, AT4G25940, AT1G63790, AT1G33030, PRK6, AT3G58320, AT4G19095, AT3G48185, NAP1;4, AT1G21610, AT1G63210, AT3G12540, HERK2, AT1G49405, PXY, IDL5, FRO6

Targets with a motif in a conserved element (274):
RALFL18, AT4G23030, AAE5, AT3G58035, NPSN13, AT4G03000, AT1G24440, PERK12, AT1G33440, AT2G20270, VAMP723, AT1G15770, AT4G02055, ATMG00250, AT3G09450, AT2G45040, AT3G05760, PIP5K1, AT5G51920, AT5G59080, AT5G37340, AT1G11915, AT1G16650, SHW1, AT2G30700,
ATAF1, DWF4, VND7, HCF152, AT3G45820, PPD6, CPISCA, AT2G17710, AT1G75050, AT5G53360, AT4G31170, AT1G76460, AT1G44780, AT4G22900, LBD29, AT1G67855, ABCI17, AT4G03220, AT4G26365, AT4G02530, SRS8, AT2G44925, TET7, AT3G50685, AT4G24265,
AT4G30170, AT4G33490, UMAMIT43-psi, AT3G26350, AT5G49700, HB28, AT2G37035, AT3G10185, emb1796, MIR399c, FQR1, AT4G26795, AT1G80870, PnsL4, AT1G61667, SMP1, AT5G03050, AT1G72480, AT2G22088, AMT1;1, NAC076, AT2G40460, U6-26, AT2G32630, AT2G40802,
AT3G03350, AT2G37670, AT3G50850, AT5G19860, BG_PPAP, AT5G41330, AT1G03390, AT3G12955, AT2G40260, MYB43, AT1G33940, AT3G49330, AT3G16280, AT4G19829, AT4G14780, AT4G16141, AT4G30400, NTT, DFC, AT3G02125, AT1G60990, PIRL7, PER1, emb2004, AT3G18720,
PGSIP3, AT4G31470, TIN1, UBP26, AT2G41480, AT2G33170, FLA12, MAPKKK5, AT5G11140, TAF11b, AT2G36571, SVR3, GAMMA-TIP, AT3G04590, AT4G13360, GA3, AT4G33560, BBM, AT4G35220, U2.4, AtRZ-1b, AT4G02450, APL2, AT1G61255, RS31,
AT1G76800, AT5G64505, AT5G42785, SDD1, AT4G35130, AT5G16375, UGT75B2, AT1G76892, UMAMIT32, AT5G03310, AT5G52190, AT2G36210, EMB2799, ZPR1, UBP8, YAK1, AT1G62760, AT1G52415, SUE4, AT3G05936, AT4G24760, SETH1, MIR166b, RALFL17, CBL8,
AT4G18500, AT5G26717, AT1G02110, SOL1, AT2G28810, AT5G55570, AT5G09760, AT1G17330, ICK1, AT4G17215, GAUT4, AT3G27230, AT5G60580, AT5G06490, AT3G07425, NGA1, AT2G39110, AT3G54120, WRKY2, AT5G51090, AT1G52630, AT5G22100, AT3G02620, WOX8, AT1G69910,
GTE7, MIR172b, PSAN, XTH4, AT3G09975, AT5G57035, AT4G11730, AT4G37020, UNE7, AT5G54870, AT5G12120, AT5G59860, AT1G20580, PHT2;1, AT1G17640, AT5G10680, AT1G05240, AGP24, CYP38, ABCB24, OXP1, AT2G25790, UBC28, AT5G53486, AT3G13898,
AT2G30760, AT5G15254, FZR3, AT1G79950, CEL2, EMS1, AT1G71200, AT1G50290, AT4G26880, COPT2, AT2G04620, AT3G01160, AT5G26692, AT5G55830, AT5G14130, AT5G57610, SRS7, AT1G31485, AT5G57370, AT4G38490, AT1G31500, AT5G54910, AT1G09300, AT1G06120, AT3G14340,
AT2G24970, AT3G05860, AT4G25370, SIGC, AT5G66010, SNRK2.1, GATA14, TPC1, AT3G14470, AT5G40320, AT3G49140, ATDUF1, SNM1, AT5G45520, STP7, AT3G47480, AT3G04184, AT3G57785, AT2G21480, AT1G48120, AT3G01170, AT4G29950, AT5G12880, AT4G25660, PTAC3,
AT4G33780, AT2G39710, AT3G14330, AT5G61510, AT5G49760, AT1G20880, LDL3, AT4G01170, AT1G76350, ABO6, AT1G33590, AT4G28080, DWF5, TBL42, AT5G45580, AT1G09330, AT1G24577, AT5G12300, AT2G30560, AT4G38810, AT4G35140, AT1G71865, AT3G50550, PRSL1
